AMP biosynthesis via de novo pathway in Neobacillus thermocopriae

Class: Purine metabolism. Proteins placed by automatic annotation (unreviewed entries).

Sub-pathway: AMP from IMP
Step 1 of 2: adenylosuccinate synthase (EC 6.3.4.4). Genes: purA (G4Z05_11295, A0A6B3TUX0)
  IMP + L-aspartate + GTP = N(6)-(1,2-dicarboxyethyl)-AMP + GDP + phosphate + 2 H(+) [RHEA:15753]
Step 2 of 2: adenylosuccinate lyase (EC 4.3.2.2). Genes: purB (G4Z05_14900, A0A6B3TW11)
  N(6)-(1,2-dicarboxyethyl)-AMP = fumarate + AMP [RHEA:16853]
  (2S)-2-[5-amino-1-(5-phospho-beta-D-ribosyl)imidazole-4-carboxamido]succinate = 5-amino-1-(5-phospho-beta-D-ribosyl)imidazole-4-carboxamide + fumarate [RHEA:23920]
